L-phenylalanine biosynthesis in Nostoc edaphicum CCNP1411

Class: Amino-acid biosynthesis. Proteins placed by automatic annotation (unreviewed entries).

Sub-pathway: phenylpyruvate from prephenate
Step 1 of 1: prephenate dehydratase (EC 4.2.1.51). Genes: pheA (HUN01_14780, A0A7D7QG37)
  prephenate + H(+) = 3-phenylpyruvate + CO2 + H2O [RHEA:21648]
